NAD(+) biosynthesis in Lacicoccus qingdaonensis

Class: Cofactor biosynthesis. Proteins placed by automatic annotation (unreviewed entries).

Sub-pathway: iminoaspartate from L-aspartate (dehydrogenase route)
Step 1 of 1: aspartate dehydrogenase (EC 1.4.1.21). Genes: nadX (SAMN05216216_11335, A0A1G9FPS6)
  L-aspartate + NADP(+) + H2O = oxaloacetate + NH4(+) + NADPH + H(+) [RHEA:11784]
  L-aspartate + NAD(+) + H2O = oxaloacetate + NH4(+) + NADH + H(+) [RHEA:11788]

Sub-pathway: nicotinate D-ribonucleotide from nicotinate
Step 1 of 1: nicotinate phosphoribosyltransferase (EC 6.3.4.21). Genes: SAMN05216216_102127 (A0A1G9B6Y6)
  5-phospho-alpha-D-ribose 1-diphosphate + nicotinate + ATP + H2O = nicotinate beta-D-ribonucleotide + ADP + phosphate + diphosphate [RHEA:36163]

Sub-pathway: deamido-NAD(+) from nicotinate D-ribonucleotide
Step 1 of 1: nicotinate-nucleotide adenylyltransferase (EC 2.7.7.18). Genes: nadD (SAMN05216216_1327, A0A1G9IBX7)
  nicotinate beta-D-ribonucleotide + ATP + H(+) = deamido-NAD(+) + diphosphate [RHEA:22860]

Sub-pathway: NAD(+) from deamido-NAD(+) (ammonia route)
Step 1 of 1: NAD(+) synthase (EC 6.3.1.5). Genes: nadE (SAMN05216216_102126, A0A1G9B5H3)
  deamido-NAD(+) + NH4(+) + ATP = AMP + diphosphate + NAD(+) + H(+) [RHEA:21188]

Sub-pathway: quinolinate from L-kynurenine
Step 2 of 3: kynureninase (EC 3.7.1.3). Genes: kynU (SAMN05216216_103195, A0A1G9C238)
  3-hydroxy-L-kynurenine + H2O = 3-hydroxyanthranilate + L-alanine + H(+) [RHEA:25143]
  L-kynurenine + H2O = anthranilate + L-alanine + H(+) [RHEA:16813]
